# Mcm6
Organism: Mus musculus (translated from human by orthology)
Evidence: text mining, prediction, high-throughput screens or automatic expansion of pathway diagrams; not curated as such by hand
Identifier: P97311
Protein name: DNA replication licensing factor MCM6

Text-mined or predicted regulation:
- Rbpj (Recombining binding protein suppressor of hairless) represses transcription of Mcm6 [TFactS, DoRothEA confidence D; PMID 15976316]
- Transcription factors without a cited paper, each regulates transcription of Mcm6: Egr1, Ets1, Fos, Foxa1, Tfap2c [PAZAR, DoRothEA confidence D]; Glyr1 [ReMap, DoRothEA confidence D]